Predicted complex G6PC3-SLC11A2-SLC52A2
Organism: Homo sapiens
Complex Portal accession: CPX-13502

Components:
1. SLC11A2 (Natural resistance-associated macrophage protein 2, UniProt P49281)
2. G6PC3 (Glucose-6-phosphatase 3, UniProt Q9BUM1)
3. SLC52A2 (Solute carrier family 52, riboflavin transporter, member 2, UniProt Q9HAB3)

hu.MAP: huMAP3_13280.1
Evidence: machine learning method evidence used in automatic assertion (ECO:0008004)